# Staphylococcus aureus 64

Carbohydrate-active enzymes of this genome, by CAZy family (locus or protein name [GenBank protein]).
Taxonomy ID: 1280
Lineage: cellular organisms; Bacteria; Bacillati; Bacillota; Bacilli; Caryophanales; Staphylococcaceae; Staphylococcus
Glycoside Hydrolases (GH) in 15 proteins; GlycosylTransferases (GT) in 23 proteins; Polysaccharide Lyases (PL) in 1 proteins; Carbohydrate Esterases (CE) in 2 proteins; Carbohydrate-Binding Modules (CBM) in 6 proteins

GH1
  DD547_02230 (LacG) [AXP72043.1]
  DD547_00251 (BglA) [AXP70137.1]
GH13
  DD547_00437 (TreA) [AXP70320.1]
  DD547_01595 (MalL) [AXP71458.1]
GH32
  DD547_02074 (ScrB) [AXP71899.1]
GH73
  DD547_01849 (Atl_3) [AXP71710.1]
  DD547_00924 [AXP70793.1]
  DD547_01144 (Atl_2) [AXP71010.1]
  DD547_01010 (Atl_1) [AXP70876.1]
  DD547_02341 (Atl_4) [AXP72153.1]
  DD547_02675 [AXP72485.1]
GH170
  DD547_00182 [AXP70068.1]
GHnc
  DD547_02602 (IsaA) [AXP72412.1]
  DD547_00845 (Mepm_1) [AXP70717.1]
  DD547_02131 (SceD) [AXP71950.1]
GT2
  DD547_00616 (TagX) [AXP70490.1]
  DD547_00679 (CsbB) [AXP70553.1]
  DD547_00800 (TuaG) [AXP70672.1]
  DD547_02596 (CrtQ) [AXP72406.1]
  DD547_02697 (IcaA) [AXP72507.1]
  DD547_00243 (EpsJ) [AXP70129.1]
GT4
  DD547_01484 (PimB) [AXP71349.1]
  DD547_02679 (Gtf1) [AXP72489.1]
  DD547_00535 (Tage_2) [AXP70409.1]
  DD547_00993 (Tage_3) [AXP70859.1]
  DD547_00534 (Tage_1) [AXP70408.1]
  DD547_00150 [AXP70036.1]
  DD547_00118 (EpsD) [AXP70006.1]
  DD547_00153 [AXP70039.1]
GT8
  DD547_02678 (Gtf2) [AXP72488.1]
GT26
  DD547_00612 (TagA) [AXP70486.1]
GT28
  DD547_01445 (MurG) [AXP71310.1]
  DD547_00973 (UgtP) [AXP70841.1]
GT51
  DD547_01476 (PonA) [AXP71341.1]
  DD547_01981 (MgT) [AXP71806.1]
  DD547_01803 (MrcA) [AXP71666.1]
GT119
  DD547_01068 (FtsW) [AXP70934.1]
  DD547_02120 (RodA) [AXP71939.1]
PL8
  DD547_02243 [AXP72056.1]
CE4
  DD547_02699 (IcaB) [AXP72509.1]
CE9
  DD547_00676 (NagA) [AXP70550.1]
CBM50
  DD547_00729 (Ssaa_1) [AXP70603.1]
  DD547_00099 (SpA) [AXP69987.1]
  DD547_01269 (Lytn_2) [AXP71134.1]
  DD547_01505 (EbpS) [AXP71370.1]
CBM50+CBM50
  DD547_00640 (Sle1_2) [AXP70514.1]
CBM50+CBM50+CBM50
  DD547_00425 (Sle1_1) [AXP70311.1]